# Cell division > meiotic recombination > meiotic crossover > class I interference-sensitive crossover pathway > MutS-gamma Holliday junction stabilizing heterodimer > component MSH4

Organism: Lotus japonicus
Source: MapMan bin assignment (MapMan store resource 543)

Genes assigned to this bin (1):
- lotjagi2g1v0421600

Identifier: 13.3.5.1.3.1
Parent bin: Cell division > meiotic recombination > meiotic crossover > class I interference-sensitive crossover pathway > MutS-gamma Holliday junction stabilizing heterodimer
